LPS lipid A biosynthesis in Kushneria phosphatilytica

Class: Bacterial outer membrane biogenesis. Proteins placed by automatic annotation (unreviewed entries).

Member: UDP-N-acetylglucosamine diphosphorylase (EC 2.7.7.23); glucosamine-1-phosphate N-acetyltransferase (EC 2.3.1.157). Genes: glmU (FY550_16585, A0A1S1NTX2)
  N-acetyl-alpha-D-glucosamine 1-phosphate + UTP + H(+) = UDP-N-acetyl-alpha-D-glucosamine + diphosphate [RHEA:13509]
  alpha-D-glucosamine 1-phosphate + acetyl-CoA = N-acetyl-alpha-D-glucosamine 1-phosphate + CoA + H(+) [RHEA:13725]
Member: UDP-3-O-(3-hydroxymyristoyl)glucosamine N-acyltransferase (EC 2.3.1.191). Genes: lpxD (FY550_13030, A0A1S1NQ30)
  a UDP-3-O-[(3R)-3-hydroxyacyl]-alpha-D-glucosamine + a (3R)-hydroxyacyl-[ACP] = a UDP-2-N,3-O-bis[(3R)-3-hydroxyacyl]-alpha-D-glucosamine + holo-[ACP] + H(+) [RHEA:53836]
Member: lipid-A-disaccharide synthase (EC 2.4.1.182). Genes: lpxB (FY550_13015, A0A5C1A1F4)
  a lipid X + a UDP-2-N,3-O-bis[(3R)-3-hydroxyacyl]-alpha-D-glucosamine = a lipid A disaccharide + UDP + H(+) [RHEA:67828]
